Gluconeogenesis in Franzmannia pantelleriensis

Class: Carbohydrate biosynthesis. Proteins placed by automatic annotation (unreviewed entries).

Member: pyruvate, water dikinase (EC 2.7.9.2). Genes: SAMN05192555_106174 (A0A1G9MBI2)
  pyruvate + ATP + H2O = phosphoenolpyruvate + AMP + phosphate + 2 H(+) [RHEA:11364]
Member: glucose-6-phosphate isomerase (EC 5.3.1.9). Genes: pgi (SAMN05192555_102147, A0A1G9GHN8), pgi (SAMN05192555_102285, A0A1G9GXL5)
  alpha-D-glucose 6-phosphate = beta-D-fructose 6-phosphate [RHEA:11816]
Member: triose-phosphate isomerase (EC 5.3.1.1). Genes: tpiA (SAMN05192555_113111, A0A1G9TGE0)
  D-glyceraldehyde 3-phosphate = dihydroxyacetone phosphate [RHEA:18585]
Member: phosphoenolpyruvate carboxykinase (ATP) (EC 4.1.1.49). Genes: pckA (SAMN05192555_102209, A0A1G9GP94)
  oxaloacetate + ATP = phosphoenolpyruvate + ADP + CO2 [RHEA:18617]
